Gut microbiome atlas model msp_1617: Propanoate metabolism
Organism: unclassified Lachnospiraceae (metagenomic species pangenome msp_1617)
9 reactions.
The model file names no subsystems; reactions are grouped by the subsystem or pathway that their identifiers have in BiGG, VMH, KEGG or MetaCyc, so a group may be only a fragment of its pathway.

1. 2-Hydroxybutyrate:NAD+ oxidoreductase (rxn00741), EC 1.1.1.27
   NADH + H+ + 2-Oxobutyrate -> NAD + 2-Hydroxybutyrate  (cytosol)

2. Glycerone-phosphate phospho-lyase (rxn00748), EC 4.2.3.3
   Glycerone-phosphate -> Phosphate + H+ + 2-Oxopropanal  (cytosol)

3. Propane-1,2-diol:NAD+ oxidoreductase (rxn01615), EC 1.1.1.77
   NADH + H+ + L-Lactaldehyde -> NAD + 1,2-Propanediol  (cytosol)

4. Propane-1,2-diol hydro-lyase (rxn01709), EC 4.2.1.28
   1,2-Propanediol -> H2O + Propanal  (cytosol)

5. Propane-1,3-diol:NAD+ 1-oxidoreductase (rxn01710), EC 1.1.1.202
   NADH + H+ + Propanal -> NAD + Optal  (cytosol)

6. Acetyl-CoA:formate C-acetyltransferase (rxn04794), EC 2.3.1.54
   CoA + 2-Oxobutyrate -> Formate + Propionyl-CoA  (cytosol)

7. acetyl-CoA:phosphate acetyltransferase (rxn00670), EC 2.3.1.8
   Phosphate + H+ + Propionyl-CoA <-> CoA + Propionyl phosphate  (cytosol)

8. ATP:acetate phosphotransferase (rxn00985), EC 2.7.2.1, 2.7.2.15
   ADP + Propionyl phosphate -> ATP + H+ + Propionate  (cytosol)

9. 2-oxobutanoate:ferredoxin 2-oxidoreductase (CoA-propanoylating) (rxn14178), EC 1.2.7.1, 1.2.7.2
   CoA + 2-Oxobutyrate + 2 Oxidizedferredoxin <-> CO2 + 2 H+ + Propionyl-CoA + 2 Reducedferredoxin  (cytosol)